Protein lipoylation via exogenous pathway in Achromobacter kerstersii

Class: Protein modification. Proteins placed by automatic annotation (unreviewed entries).

Other members. Genes: LMG3441_00177 (A0A6S6Z714)
